Organism: Providencia alcalifaciens DSM 30120. Proteins placed by automatic annotation (unreviewed entries).

Other members. Genes: purR (PROVALCAL_03145, B6XIF5)

Pathway: purine nucleotide biosynthesis (purine metabolism) in Providencia alcalifaciens DSM 30120.
